Hyaluronan biosynthesis in Pampusana beccarii

Class: Glycan biosynthesis. Proteins placed by automatic annotation (unreviewed entries).

Member: hyaluronan synthase (EC 2.4.1.212). Genes: Has2 (ALOBEC_R14524, A0A7L4FQY9)
  [hyaluronan](n) + UDP-N-acetyl-alpha-D-glucosamine = N-acetyl-beta-D-glucosaminyl-(1->4)-[hyaluronan](n) + UDP + H(+) [RHEA:20465]
  N-acetyl-beta-D-glucosaminyl-(1->4)-[hyaluronan](n) + UDP-alpha-D-glucuronate = [hyaluronan](n+1) + UDP + H(+) [RHEA:12528]
